EMBL GEMs Domibacillus enclensis NIO 1016: Valine, leucine and isoleucine degradation
Organism: Domibacillus enclensis NIO 1016
7 reactions and 7 genes.
The model file names no subsystems; reactions are grouped by the subsystem or pathway that their identifiers have in BiGG, VMH, KEGG or MetaCyc, so a group may be only a fragment of its pathway.

reaction | equation | compartment | EC | gene rule | PMID
3-hydroxyacyl-CoA dehydratase (3-hydroxyisobutyryl-CoA) (mitochondria) | H2O + 2-Methylprop-2-enoyl-CoA -> (S)-3-Hydroxyisobutyryl-CoA | cytosol | 4.2.1.17 | - | -
2 Methylprop 2 enoyl CoA  2 Methylbut 2 enoyl CoA | H2O + Trans-2-Methylbut-2-enoyl-CoA <-> (S)-3-Hydroxy-2-methylbutyryl-CoA | cytosol | 4.2.1.17 | WP_045849456.1 | -
3 hydroxyacyl CoA dehydrogenase  2 Methylacetoacetyl CoA | NAD+ + (S)-3-Hydroxy-2-methylbutyryl-CoA <-> H+ + NADH + 2-Methyl-3-acetoacetyl-CoA | cytosol | 1.1.1.35 | WP_076496298.1 | -
2-Methylacetyl-CoA thiolase | CoA + 2-Methyl-3-acetoacetyl-CoA -> Acetyl-CoA + Propanoyl-CoA | cytosol | 2.3.1.9 | WP_045851752.1 | -
2-oxoisovalerate dehydrogenase (acylating; 4-methyl-2-oxopentaoate) | 4-Methyl-2-oxopentanoate + CoA + NAD+ -> CO2 + NADH + Isovaleryl-CoA | cytosol | 1.2.1.25 | WP_045850924.1 and WP_045850925.1 and WP_045850926.1 and WP_045850927.1 | -
2-oxoisovalerate dehydrogenase (acylating; 3-methyl-2-oxobutanoate) | 3-Methyl-2-oxobutanoate + CoA + NAD+ -> CO2 + NADH + Isobutyryl-CoA | cytosol | 1.2.1.25 | WP_045850924.1 and WP_045850925.1 and WP_045850926.1 and WP_045850927.1 | -
2-oxoisovalerate dehydrogenase (acylating; 3-methyl-2-oxopentanoate) | (S)-3-Methyl-2-oxopentanoate + CoA + NAD+ -> CO2 + NADH + 2-Methylbutanoyl-CoA | cytosol | 1.2.1.25 | WP_045850924.1 and WP_045850925.1 and WP_045850926.1 and WP_045850927.1 | -